A KEGG organism pathway
Organism: Apilactobacillus apinorum (Prokaryotes > Bacteria > Bacilli > Apilactobacillus)
Projected from a reference pathway through KEGG orthologs, so not all of it need apply to this organism.

[Reactions]
* 2-Oxoadipate <=> L-2-Aminoadipate. L-2-Aminoadipate + 2-Oxoglutarate <=> 2-Oxoadipate + L-Glutamate (R01939, EC 2.6.1.39). Catalysed by 2-aminoadipate transaminase: AAPFHON13_04280.
* N-Acetyl-L-2-amino-6-oxopimelate => N6-Acetyl-LL-2,6-diaminoheptanedioate. N6-Acetyl-LL-2,6-diaminoheptanedioate + 2-Oxoglutarate <=> N-Acetyl-L-2-amino-6-oxopimelate + L-Glutamate (R04467, EC 2.6.1.-). Catalysed by aminotransferase: AAPFHON13_00190, AAPFHON13_11520.
* N-Succinyl-LL-2,6-diaminoheptanedioate => LL-2,6-Diaminoheptanedioate. N-Succinyl-LL-2,6-diaminoheptanedioate + H2O <=> Succinate + LL-2,6-Diaminoheptanedioate (R02734, EC 3.5.1.18). Catalysed by succinyl-diaminopimelate desuccinylase: AAPFHON13_11550.
* meso-2,6-Diaminoheptanedioate => UDP-N-acetylmuramoyl-L-alanyl-gamma-D-glutamyl-meso-2,6-diaminopimelate. ATP + UDP-N-acetylmuramoyl-L-alanyl-D-glutamate + meso-2,6-Diaminoheptanedioate <=> ADP + Orthophosphate + UDP-N-acetylmuramoyl-L-alanyl-gamma-D-glutamyl-meso-2,6-diaminopimelate (R02788, EC 6.3.2.13). Catalysed by UDP-N-acetylmuramoyl-L-alanyl-D-glutamate--2,6-diaminopimelate ligase: AAPFHON13_05850.
* UDP-N-acetylmuramoyl-L-alanyl-gamma-D-glutamyl-meso-2,6-diaminopimelate => UDP-N-acetylmuramoyl-L-alanyl-D-glutamyl-6-carboxy-L-lysyl-D-alanyl-D-alanine. ATP + UDP-N-acetylmuramoyl-L-alanyl-gamma-D-glutamyl-meso-2,6-diaminopimelate + D-Alanyl-D-alanine <=> ADP + Orthophosphate + UDP-N-acetylmuramoyl-L-alanyl-D-glutamyl-6-carboxy-L-lysyl-D-alanyl-D-alanine (R04617, EC 6.3.2.10). Catalysed by UDP-N-acetylmuramoyl-tripeptide--D-alanyl-D-alanine ligase: AAPFHON13_02960.

This pathway is Lysine biosynthesis - Apilactobacillus apinorum.
KEGG pathway aapn00300
Class: Metabolism > Amino acid metabolism
